Efferocytosis - Pelagibacterium flavum
KEGG pathway pem04148
Organism: Pelagibacterium flavum (Prokaryotes > Bacteria > Alphaproteobacteria > Pelagibacterium)
Derived from the reference map by orthology, which does not show that the pathway is active here.
Class: Cellular Processes > Transport and catabolism

Genes:
- rocF (OF122_10450): arginase [K01476; EC 3.5.3.1]
- OF122_09460: hypothetical protein [K01581; EC 4.1.1.17]
- petA (OF122_05905): ubiquinol-cytochrome c reductase iron-sulfur subunit [K00411; EC 7.1.1.8]
- petA (OF122_06745): ubiquinol-cytochrome c reductase iron-sulfur subunit [K00411; EC 7.1.1.8]
